Butanoate metabolism in Mycobacterium sinense 852014 51077 SCH5608930 a
Subsystem of EMBL GEMs Mycobacterium sinense 852014 51077 SCH5608930 a, a genome-scale metabolic model of Mycobacterium sinense 852014 51077 SCH5608930 a. It holds 3 reactions and 4 genes.
The model file names no subsystems; reactions are grouped by the subsystem or pathway that their identifiers have in BiGG, VMH, KEGG or MetaCyc, so a group may be only a fragment of its pathway.

1. Acetoin dehydrogenase, EC 1.1.1.303
   NAD+ + R Acetoin → H+ + NADH + Diacetyl  (cytosol)
   Genes: WP_064856756.1

2. Acetoin dehydrogenase
   NADP+ + R Acetoin → H+ + NADPH + Diacetyl  (cytosol)
   Genes: WP_064856756.1

3. HCO3 equilibration reaction, EC 4.2.1.1
   CO2 + H2O ⇌ H+ + Bicarbonate  (cytosol)
   Genes: WP_064853724.1 or WP_082947249.1 or WP_082947374.1 (can also be spontaneous)